Phosphatidylethanolamine biosynthesis in Dissulfurirhabdus thermomarina

Class: Phospholipid metabolism. Proteins placed by automatic annotation (unreviewed entries).

Sub-pathway: phosphatidylethanolamine from CDP-diacylglycerol
Step 2 of 2: phosphatidylserine decarboxylase (EC 4.1.1.65). Genes: psd (G3N55_00550, A0A6N9TLN8)
  a 1,2-diacyl-sn-glycero-3-phospho-L-serine + H(+) = a 1,2-diacyl-sn-glycero-3-phosphoethanolamine + CO2 [RHEA:20828]
